Alanine and Aspartate Metabolism in Xiangella phaseoli CGMCC 4 7038
Subsystem of EMBL GEMs Xiangella phaseoli CGMCC 4 7038, a genome-scale metabolic model of Xiangella phaseoli CGMCC 4 7038. It holds 5 reactions and 12 genes.
The model file names no subsystems; reactions are grouped by the subsystem or pathway that their identifiers have in BiGG, VMH, KEGG or MetaCyc, so a group may be only a fragment of its pathway.

1. Alanine racemase (ALAR), EC 5.1.1.1
   L-Alanine <-> D-Alanine  (cytosol)
   Genes: WP_092378497.1

2. L-alanine transaminase (ALATA_L), EC 2.6.1.2
   2-Oxoglutarate + L-Alanine <-> L-Glutamate + Pyruvate  (cytosol)
   Genes: WP_092376900.1

3. Aspartate transaminase (ASPTA), EC 2.6.1.1
   2-Oxoglutarate + L-Aspartate <-> L-Glutamate + Oxaloacetate  (cytosol)
   Genes: WP_092376582.1 or WP_092378243.1 or WP_092381260.1 or WP_092381592.1 or WP_092382411.1 or WP_092383613.1

4. Asparagine synthase (glutamine-hydrolysing) (ASNS1), EC 6.3.5.4
   L-Aspartate + ATP + L-Glutamine + H2O -> AMP + L-Asparagine + L-Glutamate + H+ + Diphosphate  (cytosol)
   Genes: WP_092380066.1 or WP_092380709.1 or WP_092382595.1

5. L-aspartate oxidase (ASPO1), EC 1.4.3.2
   L-Aspartate + H2O + O2 -> Hydrogen peroxide + Ammonium + Oxaloacetate  (cytosol)
   Genes: WP_092382849.1

Genes: WP_092378497.1, WP_092376900.1, WP_092380066.1, WP_092380709.1, WP_092382595.1, WP_092382849.1, WP_092376582.1, WP_092378243.1, WP_092381260.1, WP_092381592.1, WP_092382411.1, WP_092383613.1